Organism: Pachycephala philippinensis. Proteins placed by automatic annotation (unreviewed entries).

Sub-pathway: AMP from IMP
Step 1 of 2: adenylosuccinate synthase (EC 6.3.4.4). Genes: Adss (PACPHI_R02146, A0A7K9PUB1)
  IMP + L-aspartate + GTP = N(6)-(1,2-dicarboxyethyl)-AMP + GDP + phosphate + 2 H(+) [RHEA:15753]
Step 2 of 2: adenylosuccinate lyase (EC 4.3.2.2). Genes: Adsl (PACPHI_R13825, A0A7K9P5H3)
  N(6)-(1,2-dicarboxyethyl)-AMP = fumarate + AMP [RHEA:16853]
  (2S)-2-[5-amino-1-(5-phospho-beta-D-ribosyl)imidazole-4-carboxamido]succinate = 5-amino-1-(5-phospho-beta-D-ribosyl)imidazole-4-carboxamide + fumarate [RHEA:23920]

Pathway: AMP biosynthesis via de novo pathway (purine metabolism) in Pachycephala philippinensis.
